Limonene and pinene degradation - Amycolatopsis mediterranei S699
KEGG pathway amn00903
Organism: Amycolatopsis mediterranei S699 (Prokaryotes > Bacteria > Actinomycetota > Amycolatopsis)
Genes are placed on KEGG's reference pathway by orthology. The organism may not use every step.
Class: Metabolism > Metabolism of terpenoids and polyketides

## Reactions
* Perillyl aldehyde => Perillic acid. Perillyl aldehyde + H2O + NAD+ <=> Perillic acid + NADH + H+ (R06366, EC 1.2.1.3). Catalysed by aldehyde dehydrogenase (NAD+): RAM_04495, RAM_07100, RAM_19525, RAM_36640, RAM_37030.
* Limonene-1,2-epoxide => Limonene-1,2-diol. Limonene-1,2-epoxide + H2O <=> Limonene-1,2-diol (R05784, EC 3.3.2.8). Catalysed by limonene-1,2-epoxide hydrolase: RAM_45935.
* (4S)-Limonene-1,2-epoxide => (1R,2R,4S)-Limonene-1,2-diol. (4S)-Limonene-1,2-epoxide + H2O <=> (1R,2R,4S)-Limonene-1,2-diol (R09387, EC 3.3.2.8). Catalysed by limonene-1,2-epoxide hydrolase: RAM_45935.

## Compounds on the reference map, across all species
(S)-Limonene; (-)-trans-Carveol; (-)-Carvone; (-)-Perillyl alcohol; Perillyl aldehyde; (R)-Limonene; Limonene-1,2-epoxide; Limonene-1,2-diol; (+)-(S)-Carvone; (4R,6R)-cis-Carveol; (1R,2R,4R)-Dihydrocarveol; (1R,2S,4R)-Neo-dihydrocarveol; (1R,4R)-Dihydrocarvone; (1S,2S,4R)-Iso-dihydrocarveol; (1S,2R,4R)-Neoiso-dihydrocarveol; (1S,4R)-Iso-dihydrocarvone; (4R,7R)-4-Isopropenyl-7-methyl-2-oxo-oxepanone; (3S,6R)-6-Isopropenyl-3-methyl-2-oxo-oxepanone; (3R)-6-Hydroxy-3-isopropenyl-heptanoate; (3R)-3-Isopropenyl-6-oxoheptanoate; (5R)-6-Hydroxy-5-isopropenyl-2-methylhexanoate; (3R)-3-Isopropenyl-6-oxoheptanoyl-CoA; (4S,6S)-cis-Carveol; (+)-trans-Carveol; (1R,2S,4S)-Neoiso-dihydrocarveol; (1R,2R,4S)-Iso-dihydrocarveol; (1R,4S)-Iso-dihydrocarvone; (1S,2S,4S)-Dihydrocarveol; (4S,7R)-4-Isopropenyl-7-methyl-2-oxo-oxepanone; (1S,4S)-Dihydrocarvone; (1S,2R,4S)-Neo-dihydrocarveol; (3S)-6-Hydroxy-3-isopropenyl-heptanoate; (3S,6S)-6-Isopropenyl-3-methyl-2-oxo-oxepanone; (3S)-3-Isopropenyl-6-oxoheptanoate; (5S)-6-Hydroxy-5-isopropenyl-2-methylhexanoate; (3S)-3-Isopropenyl-6-oxoheptanoyl-CoA; Perillic acid; Perillyl-CoA; 2-Hydroxy-4-isopropenylcyclohexane-1-carboxyl-CoA; 4-Isopropenyl-2-oxy-cyclohexanecarboxyl-CoA; 3-Isopropenylpimelyl-CoA; (1S,4R)-1-Hydroxy-2-oxolimonene; (4R)-7-Hydroxy-4-isopropenyl-7-methyl-2-oxo-oxepanone; (4S)-Limonene-1,2-epoxide; (1R,2R,4S)-Limonene-1,2-diol; (1R,4S)-1-Hydroxy-2-oxolimonene; (4S)-7-Hydroxy-4-isopropenyl-7-methyl-2-oxo-oxepanone
